Organism: Actinocorallia herbida. Proteins placed by automatic annotation (unreviewed entries).

Sub-pathway: UDP from UMP (UMPK route)
Step 1 of 1: UMP kinase (EC 2.7.4.22). Genes: pyrH (EDD29_0918, A0A3N1CQD8)
  UMP + ATP = UDP + ADP [RHEA:24400]

Sub-pathway: CTP from UDP
Step 2 of 2: CTP synthase (glutamine hydrolyzing) (EC 6.3.4.2). Genes: pyrG (EDD29_1566, A0A3N1CSA3)
  UTP + L-glutamine + ATP + H2O = CTP + L-glutamate + ADP + phosphate + 2 H(+) [RHEA:26426]
  L-glutamine + H2O = L-glutamate + NH4(+) [RHEA:15889]
  UTP + NH4(+) + ATP = CTP + ADP + phosphate + 2 H(+) [RHEA:16597]

Pathway: CTP biosynthesis via de novo pathway (pyrimidine metabolism) in Actinocorallia herbida.
